Succinyl-CoA degradation in Cisticola juncidis

Class: Ketone metabolism. Proteins placed by automatic annotation (unreviewed entries).

Other members. Genes: Oxct1 (CISJUN_R02823, A0A7L1QQQ7)
